One subsystem of EMBL GEMs Formivibrio citricus DSM 6150, a genome-scale metabolic model of Formivibrio citricus DSM 6150: 119 reactions and 103 genes.
The model file names no subsystems; reactions are grouped by the subsystem or pathway that their identifiers have in BiGG, VMH, KEGG or MetaCyc, so a group may be only a fragment of its pathway.

1. 4-amino-4-deoxychorismate synthase, EC 2.6.1.85
   Chorismate + L-Glutamine => 4-amino-4-deoxychorismate + L-Glutamate  (cytosol)
   Genes: WP_091192266.1 and WP_091193507.1

2. 4-aminobenzoate synthase, EC 4.1.3.38
   4-amino-4-deoxychorismate => 4-Aminobenzoate + H+ + Pyruvate  (cytosol)
   Genes: WP_091190934.1 or WP_091193394.1

3. Dihydropteroate synthase, EC 2.5.1.15
   4-Aminobenzoate + 6-hydroxymethyl-dihydropterin pyrophosphate => Dihydropteroate + Diphosphate  (cytosol)
   Genes: WP_091190859.1

4. Dihydrofolate synthase, EC 6.3.2.17
   ATP + Dihydropteroate + L-Glutamate => ADP + 7,8-Dihydrofolate + H+ + Phosphate  (cytosol)
   Genes: WP_091189804.1

5. Dihydrofolate reductase, EC 1.5.1.3
   7,8-Dihydrofolate + H+ + NADPH <=> NADP+ + 5,6,7,8-Tetrahydrofolate  (cytosol)
   Genes: WP_091192144.1 or WP_091192146.1

6. 1-deoxy-D-xylulose 5-phosphate synthase, EC 2.2.1.7
   Glyceraldehyde 3-phosphate + H+ + Pyruvate => CO2 + 1-deoxy-D-xylulose 5-phosphate  (cytosol)
   Genes: WP_091196121.1

7. 1-deoxy-D-xylulose reductoisomerase, EC 1.1.1.267
   1-deoxy-D-xylulose 5-phosphate + H+ + NADPH => 2-C-methyl-D-erythritol 4-phosphate + NADP+  (cytosol)
   Genes: WP_091191935.1

8. 2-C-methyl-D-erythritol 4-phosphate cytidylyltransferase, EC 2.7.7.60
   2-C-methyl-D-erythritol 4-phosphate + CTP + H+ => 4-(cytidine 5'-diphospho)-2-C-methyl-D-erythritol + Diphosphate  (cytosol)
   Genes: WP_091193200.1

9. 4-(cytidine 5'-diphospho)-2-C-methyl-D-erythritol kinase, EC 2.7.1.148
   4-(cytidine 5'-diphospho)-2-C-methyl-D-erythritol + ATP => 2-phospho-4-(cytidine 5'-diphospho)-2-C-methyl-D-erythritol + ADP + H+  (cytosol)
   Genes: WP_091197693.1

10. 2-C-methyl-D-erythritol 2,4-cyclodiphosphate synthase, EC 4.6.1.12
   2-phospho-4-(cytidine 5'-diphospho)-2-C-methyl-D-erythritol => 2-C-methyl-D-erythritol 2,4-cyclodiphosphate + CMP  (cytosol)
   Genes: WP_091193483.1

11. 2C-methyl-D-erythritol 2,4 cyclodiphosphate dehydratase
   2-C-methyl-D-erythritol 2,4-cyclodiphosphate + NADH => 1-hydroxy-2-methyl-2-(E)-butenyl 4-diphosphate + H2O + NAD+  (cytosol)
   Genes: WP_091192020.1

12. 1-hydroxy-2-methyl-2-(E)-butenyl 4-diphosphate reductase (dmpp), EC 1.17.1.2
   H+ + 1-hydroxy-2-methyl-2-(E)-butenyl 4-diphosphate + NADH => Dimethylallyl diphosphate + H2O + NAD+  (cytosol)
   Genes: WP_091189397.1 or WP_091189772.1

13. Dimethylallyltranstransferase, EC 2.5.1.1
   Dimethylallyl diphosphate + Isopentenyl diphosphate => Geranyl diphosphate + Diphosphate  (cytosol)
   Genes: WP_091196124.1

14. Geranyltranstransferase, EC 2.5.1.10
   Geranyl diphosphate + Isopentenyl diphosphate => Farnesyl diphosphate + Diphosphate  (cytosol)
   Genes: WP_091190943.1 or WP_091196124.1

15. Octaprenyl pyrophosphate synthase, EC 2.5.1.90
   Farnesyl diphosphate + 5 Isopentenyl diphosphate => All-trans-Octaprenyl diphosphate + 5 Diphosphate  (cytosol)
   Genes: WP_091196527.1

16. 1,4-dihydroxy-2-naphthoate octaprenyltransferase, EC 2.5.1.74
   1,4-Dihydroxy-2-naphthoate + H+ + All-trans-Octaprenyl diphosphate => 2-Demethylmenaquinol 8 + CO2 + Diphosphate  (cytosol)

17. Hydroxybenzoate octaprenyltransferase, EC 2.5.1.39
   4-Hydroxybenzoate + All-trans-Octaprenyl diphosphate => 3-Octaprenyl-4-hydroxybenzoate + Diphosphate  (cytosol)
   Genes: WP_091193908.1

18. Octaprenyl-hydroxybenzoate decarboxylase, EC 4.1.1.98
   3-Octaprenyl-4-hydroxybenzoate + H+ => 2-Octaprenylphenol + CO2  (cytosol)
   Genes: WP_091195685.1

19. 2-Octaprenylphenol hydroxylase
   2-Octaprenylphenol + 0.5 O2 => 2-Octaprenyl-6-hydroxyphenol  (cytosol)
   Genes: WP_091190604.1

20. Undecaprenyl diphosphate synthase, EC 2.5.1, 2.5.1.31, 2.5.1.
   Farnesyl diphosphate + 8 Isopentenyl diphosphate => 8 Diphosphate + Undecaprenyl diphosphate  (cytosol)
   Genes: WP_091192245.1

21. 1-hydroxy-2-methyl-2-(E)-butenyl 4-diphosphate reductase (ipdp), EC 1.17.1.2
   H+ + 1-hydroxy-2-methyl-2-(E)-butenyl 4-diphosphate + NADH => H2O + Isopentenyl diphosphate + NAD+  (cytosol)
   Genes: WP_091189397.1 or WP_091189772.1

22. Pyridoxine 5'-phosphate synthase
   1-deoxy-D-xylulose 5-phosphate + NAD+ + O-Phospho-4-hydroxy-L-threonine => CO2 + H+ + 2 H2O + NADH + Pyridoxine 5'-phosphate + Phosphate  (cytosol)
   Genes: WP_091191170.1 and WP_091195008.1

23. Pyridoxine 5'-phosphate oxidase, EC 1.4.3.5
   O2 + Pyridoxine 5'-phosphate => Hydrogen peroxide + Pyridoxal 5'-phosphate  (cytosol)
   Genes: WP_091192309.1

24. D-alanine transaminase
   D-Alanine + Pyridoxal 5'-phosphate => Pyridoxamine 5'-phosphate + Pyruvate  (cytosol)
   Genes: WP_091191096.1

25. Hypothetical enyme, EC 3.1.3.74
   H2O + Pyridoxamine 5'-phosphate => Phosphate + Pyridoxamine  (cytosol)
   Genes: WP_091189693.1

26. Pyridoxamine 5'-phosphate oxidase, EC 1.4.3.5
   H2O + O2 + Pyridoxamine 5'-phosphate => Hydrogen peroxide + Ammonium + Pyridoxal 5'-phosphate  (cytosol)
   Genes: WP_091192309.1

27. Alanine transaminase
   L-Alanine + Pyridoxal 5'-phosphate => Pyridoxamine 5'-phosphate + Pyruvate  (cytosol)
   Genes: WP_091191096.1

28. Pyridoxal 5-phosphate phosphatase, EC 3.1.3.74
   H2O + Pyridoxal 5'-phosphate => Phosphate + Pyridoxal  (cytosol)
   Genes: WP_091189693.1

29. Pyridoxal kinase, EC 2.7.1.35
   ATP + Pyridoxal => ADP + H+ + Pyridoxal 5'-phosphate  (cytosol)

30. Pyridoxine 5-phosphate phosphatase, EC 3.1.3.74
   H2O + Pyridoxine 5'-phosphate => Phosphate + Pyridoxine  (cytosol)
   Genes: WP_091189693.1

31. Thiazole phosphate synthesis
   ATP + L-Cysteine + 1-deoxy-D-xylulose 5-phosphate + L-Tyrosine => 4-Methyl-5-(2-phosphoethyl)-thiazole + L-Alanine + AMP + CO2 + H+ + H2O + Diphosphate + 4-Hydroxy-benzyl alcohol  (cytosol)
   Genes: WP_091191076.1 or WP_091196481.1

32. Thiamine-phosphate diphosphorylase, EC 2.5.1.3
   2-Methyl-4-amino-5-hydroxymethylpyrimidine diphosphate + 4-Methyl-5-(2-phosphoethyl)-thiazole + H+ => Diphosphate + Thiamin monophosphate  (cytosol)
   Genes: WP_091194198.1

33. Thiamine-phosphate kinase, EC 2.7.4.16
   ATP + Thiamin monophosphate => ADP + Thiamine diphosphate  (cytosol)
   Genes: WP_091191076.1

34. Thiamin pyrophosphatase, EC 3.6.1.15
   H2O + Thiamine diphosphate => H+ + Phosphate + Thiamin monophosphate  (cytosol)
   Genes: WP_091190633.1

35. Thiazole phosphate synthesis
   ATP + Dehydroglycine + 1-deoxy-D-xylulose 5-phosphate + H+ + IscS with bound sulfur + NADPH => 4-Methyl-5-(2-phosphoethyl)-thiazole + AMP + CO2 + 2 H2O + IscS sulfur acceptor protein + NADP+ + Diphosphate  (cytosol)

36. ISC Cysteine desulfuration
   L-Cysteine + IscS sulfur acceptor protein => L-Alanine + IscS with bound sulfur  (cytosol)
   Genes: WP_091193647.1 or WP_091195855.1

37. ISC [2Fe-2S] regeneration
   [2Fe-1S] desulfurated iron-sulfur cluster + IscS with bound sulfur + IscU scaffold protein => 4 H+ + IscS sulfur acceptor protein + IscU with bound [2Fe-2S] cluster  (cytosol)
   Genes: (WP_091193647.1 and WP_091193650.1) or (WP_091195850.1 and WP_091195855.1)

38. ISC [2Fe-2S] Synthesis II
   FADH2 + 2 Fe2+ + 2 IscS with bound sulfur + IscU with bound [2Fe-2S] cluster => FAD + 6 H+ + 2 IscS sulfur acceptor protein + IscU with two bound [2Fe-2S] clusters  (cytosol)
   Genes: (WP_091193647.1 and WP_091193650.1) or (WP_091194448.1 and WP_091195850.1 and WP_091195855.1)

39. ISC [4Fe-4S] Reduction
   FADH2 + 2 H+ + IscU with two bound [2Fe-2S] clusters => FAD + IscU with bound [4Fe-4S] cluster  (cytosol)
   Genes: WP_091195850.1 or (WP_091193647.1 and WP_091193650.1)

40. ISC [4Fe-4S] Transfer
   4 H+ + IscU with bound [4Fe-4S] cluster => [4Fe-4S] iron-sulfur cluster + IscU scaffold protein  (cytosol)
   Genes: (WP_091193647.1 and WP_091193650.1) or (WP_091195846.1 and WP_091195850.1)

41. Lipoate synthase
   [4Fe-4S] iron-sulfur cluster + 2 S-Adenosyl-L-methionine + H+ + NAD+ + Octanoate (protein bound) => [2Fe-2S] iron-sulfur cluster + 2 5'-Deoxyadenosine + 2 Fe2+ + Lipoate (protein bound) + 2 L-Methionine + NADH  (cytosol)
   Genes: WP_091194968.1

42. Biotin synthase
   [2Fe-2S] iron-sulfur cluster + S-Adenosyl-L-methionine + Dethiobiotin => [2Fe-1S] desulfurated iron-sulfur cluster + Biotin + 5'-Deoxyadenosine + H+ + L-Methionine  (cytosol)
   Genes: WP_091190379.1 or WP_091196243.1

43. Biotin synthase, EC 2.8.1.6
   Dethiobiotin + 2 Sulfur <=> Biotin + Hydrogen sulfide  (cytosol)
   Genes: WP_091196485.1

44. 5'-deoxyadenosine nuclosidase
   5'-Deoxyadenosine + H2O => 5'-deoxyribose + Adenine  (cytosol)

45. Ferrochelatase, EC 4.99.1.1
   Fe2+ + Protoporphyrin => 2 H+ + Protoheme  (cytosol)
   Genes: WP_091192795.1

46. Sirohydrochlorin ferrochelatase, EC 4.99.1.4
   Fe2+ + Sirohydrochlorin => 3 H+ + Siroheme  (cytosol)
   Genes: WP_091192688.1

47. ISC [2Fe-2S] Transfer
   4 H+ + IscU with bound [2Fe-2S] cluster => [2Fe-2S] iron-sulfur cluster + IscU scaffold protein  (cytosol)
   Genes: (WP_091193647.1 and WP_091193650.1) or (WP_091195846.1 and WP_091195850.1)

48. Gamma-glutamylcysteine synthetase, EC 6.3.2.2
   ATP + L-Cysteine + L-Glutamate => ADP + Gamma-L-Glutamyl-L-cysteine + H+ + Phosphate  (cytosol)

49. Glutathione synthetase, EC 6.3.2.3
   ATP + Gamma-L-Glutamyl-L-cysteine + Glycine => ADP + Reduced glutathione + H+ + Phosphate  (cytosol)
   Genes: WP_091190017.1

50. Glutathione oxidoreductase, EC 1.8.1.7
   Oxidized glutathione + H+ + NADPH <=> 2 Reduced glutathione + NADP+  (cytosol)

51. Glutamyl-tRNA synthetase, EC 6.1.1.24
   ATP + L-Glutamate + TRNA (Glu) => AMP + L-Glutamyl-tRNA(Glu) + Diphosphate  (cytosol)
   Genes: WP_091190885.1

52. Glutamyl-tRNA reductase, EC 1.2.1.70
   L-Glutamyl-tRNA(Glu) + H+ + NADPH => L-Glutamate 1-semialdehyde + NADP+ + TRNA (Glu)  (cytosol)
   Genes: WP_091197861.1

53. Glutamate-1-semialdehyde aminotransferase, EC 5.4.3.8
   L-Glutamate 1-semialdehyde <=> 5-Amino-4-oxopentanoate  (cytosol)
   Genes: WP_091192584.1 or WP_091194206.1

54. Porphobilinogen synthase, EC 4.2.1.24
   2 5-Amino-4-oxopentanoate => H+ + 2 H2O + Porphobilinogen  (cytosol)
   Genes: WP_091197714.1

55. Hydroxymethylbilane synthase, EC 4.3.1.8
   H2O + 4 Porphobilinogen => Hydroxymethylbilane + 4 Ammonium  (cytosol)
   Genes: WP_091196643.1

56. Uroporphyrinogen-III synthase, EC 4.2.1.75
   Hydroxymethylbilane => H2O + Uroporphyrinogen III  (cytosol)
   Genes: WP_091196646.1

57. Uroporphyrinogen methyltransferase, EC 2.1.1.107
   2 S-Adenosyl-L-methionine + Uroporphyrinogen III => 2 S-Adenosyl-L-homocysteine + Dihydrosirohydrochlorin + H+  (cytosol)
   Genes: WP_091192688.1 or WP_091196649.1

58. Sirohydrochlorin dehydrogenase (NAD), EC 1.3.1.76
   Dihydrosirohydrochlorin + NAD+ => H+ + NADH + Sirohydrochlorin  (cytosol)
   Genes: WP_091192688.1

59. Uroporphyrinogen decarboxylase (uroporphyrinogen III), EC 4.1.1.37
   4 H+ + Uroporphyrinogen III => 4 CO2 + Coproporphyrinogen III  (cytosol)
   Genes: WP_091197539.1

60. Coproporphyrinogen oxidase (O2 required), EC 1.3.3.3
   Coproporphyrinogen III + 2 H+ + O2 => 2 CO2 + 2 H2O + Protoporphyrinogen IX  (cytosol)
   Genes: WP_091197882.1

61. Protoporphyrinogen oxidase (aerobic), EC 1.3.3.4
   1.5 O2 + Protoporphyrinogen IX => 3 H2O + Protoporphyrin  (cytosol)
   Genes: WP_091190794.1 or WP_091191155.1

62. Protoporphyrinogen oxidase (anaerobic), EC 1.3.3.4
   3 Fumarate + Protoporphyrinogen IX => Protoporphyrin + 3 Succinate  (cytosol)
   Genes: WP_091191155.1

63. Oxygen Independent coproporphyrinogen-III oxidase, EC 1.3.99.22
   2 S-Adenosyl-L-methionine + Coproporphyrinogen III => 2 CO2 + 2 5'-Deoxyadenosine + 2 L-Methionine + Protoporphyrinogen IX  (cytosol)
   Genes: WP_091191744.1 or WP_091192222.1

64. O-Phospho-4-hydroxy-L-threonine:2-oxoglutarate aminotransferase, EC 2.6.1.52
   L-Glutamate + 2-Oxo-3-hydroxy-4-phosphobutanoate <=> 2-Oxoglutarate + O-Phospho-4-hydroxy-L-threonine  (cytosol)
   Genes: WP_091195905.1

65. 4-amino-2-methyl-5-phosphomethylpyrimidine synthetase
   5-amino-1-(5-phospho-D-ribosyl)imidazole + H2O => 4-Amino-2-methyl-5-phosphomethylpyrimidine + 2 Formate + 4 H+  (cytosol)
   Genes: WP_091193338.1

66. Phosphomethylpyrimidine kinase, EC 2.7.4.7
   4-Amino-2-methyl-5-phosphomethylpyrimidine + ATP => 2-Methyl-4-amino-5-hydroxymethylpyrimidine diphosphate + ADP  (cytosol)
   Genes: WP_091194198.1 or WP_091194370.1

67. 2-Methyl-4-amino-5-hydroxymethylpyrimidine diphosphatase
   2-Methyl-4-amino-5-hydroxymethylpyrimidine diphosphate + H2O => 4-Amino-2-methyl-5-phosphomethylpyrimidine + H+ + Phosphate  (cytosol)
   Genes: WP_091190633.1

68. 4-amino-2-methyl-5-phosphomethylpyrimidine synthetase
   5-amino-1-(5-phospho-D-ribosyl)imidazole + H2O + NAD+ => 4-Amino-2-methyl-5-phosphomethylpyrimidine + 2 Formate + 3 H+ + NADH  (cytosol)
   Genes: WP_091193338.1

69. Aspartate 1-decarboxylase, EC 4.1.1.15
   L-Aspartate + H+ => Beta-Alanine + CO2  (cytosol)
   Genes: WP_091197879.1

70. Pantothenate synthase, EC 6.3.2.1
   Beta-Alanine + ATP + (R)-Pantoate => AMP + H+ + (R)-Pantothenate + Diphosphate  (cytosol)
   Genes: WP_091194985.1

71. Pantothenate kinase, EC 2.7.1.33
   ATP + (R)-Pantothenate => D-4'-Phosphopantothenate + ADP + H+  (cytosol)
   Genes: WP_091198031.1

72. Phosphopantothenate-cysteine ligase, EC 6.3.2.5
   D-4'-Phosphopantothenate + CTP + L-Cysteine => N-((R)-4-Phosphopantothenoyl)-L-cysteine + CMP + H+ + Diphosphate  (cytosol)
   Genes: WP_091195739.1

73. Phosphopantothenoylcysteine decarboxylase, EC 4.1.1.36
   N-((R)-4-Phosphopantothenoyl)-L-cysteine + H+ => CO2 + Pantetheine 4'-phosphate  (cytosol)
   Genes: WP_091195739.1

74. Pantetheine-phosphate adenylyltransferase, EC 2.7.7.3
   ATP + H+ + Pantetheine 4'-phosphate => Dephospho-CoA + Diphosphate  (cytosol)
   Genes: WP_091191524.1

75. Dephospho-CoA kinase, EC 2.7.1.24
   ATP + Dephospho-CoA => ADP + CoA + H+  (cytosol)
   Genes: WP_091194386.1

76. L-aspartate oxidase
   L-Aspartate + Ubiquinone-8 => H+ + Iminoaspartate + Ubiquinol-8  (cytosol)
   Genes: WP_091191198.1

77. Quinolinate synthase, EC 2.5.1.72
   Dihydroxyacetone phosphate + Iminoaspartate => 2 H2O + Phosphate + Quinolinate  (cytosol)
   Genes: WP_091194519.1

78. Nicotinate-nucleotide diphosphorylase (carboxylating), EC 2.4.2.19
   2 H+ + 5-Phospho-alpha-D-ribose 1-diphosphate + Quinolinate => CO2 + Nicotinate D-ribonucleotide + Diphosphate  (cytosol)
   Genes: WP_091196345.1

79. L-aspartate oxidase
   L-Aspartate + Menaquinone 8 => H+ + Iminoaspartate + Menaquinol 8  (cytosol)
   Genes: WP_091191198.1

80. L-aspartate oxidase, EC 1.5.99
   L-Aspartate + Fumarate => H+ + Iminoaspartate + Succinate  (cytosol)
   Genes: WP_091191198.1

81. L-aspartate oxidase, EC 1.4.3.16
   L-Aspartate + O2 => H+ + Hydrogen peroxide + Iminoaspartate  (cytosol)
   Genes: WP_091191198.1

82. Biotin synthase (ala-L producing)
   L-Cysteine + Dethiobiotin => L-Alanine + Biotin + 2 H+  (cytosol)
   Genes: WP_091196243.1

83. Biotin synthase, EC 2.8.1.6
   S-Adenosyl-L-methionine + Dethiobiotin + Sulfur => Biotin + 5'-Deoxyadenosine + H+ + L-Methionine  (cytosol)
   Genes: WP_091196243.1

84. Chorismate pyruvate lyase, EC 4.1.3.40
   Chorismate => 4-Hydroxybenzoate + Pyruvate  (cytosol)
   Genes: WP_091193956.1

85. 3,4-Dihydroxy-2-butanone-4-phosphate synthase, EC 4.1.99.12
   D-Ribulose 5-phosphate => 3,4-dihydroxy-2-butanone 4-phosphate + Formate + H+  (cytosol)
   Genes: WP_091191377.1

86. Riboflavin synthase, EC 2.5.1.78
   4-(1-D-Ribitylamino)-5-aminouracil + 3,4-dihydroxy-2-butanone 4-phosphate => 6,7-Dimethyl-8-(1-D-ribityl)lumazine + 2 H2O + Phosphate  (cytosol)
   Genes: WP_091191083.1

87. Riboflavin synthase, EC 2.5.1.9
   2 6,7-Dimethyl-8-(1-D-ribityl)lumazine => 4-(1-D-Ribitylamino)-5-aminouracil + Riboflavin  (cytosol)
   Genes: WP_091191086.1

88. Riboflavin kinase, EC 2.7.1.26
   ATP + Riboflavin => ADP + FMN + H+  (cytosol)
   Genes: WP_091189778.1 or WP_091195747.1

89. FMN adenylyltransferase, EC 2.7.7.2
   ATP + FMN + H+ => FAD + Diphosphate  (cytosol)
   Genes: WP_091189778.1

90. FMN reductase, EC 1.5.1.42
   FMN + H+ + NADH => Reduced FMN + NAD+  (cytosol)
   Genes: WP_091194778.1

91. Erythrose 4-phosphate dehydrogenase, EC 1.2.1.72
   D-Erythrose 4-phosphate + H2O + NAD+ <=> 4-Phospho-D-erythronate + 2 H+ + NADH  (cytosol)

92. Erythronate 4-phosphate (4per) dehydrogenase, EC 1.1.1.290
   4-Phospho-D-erythronate + NAD+ <=> H+ + NADH + 2-Oxo-3-hydroxy-4-phosphobutanoate  (cytosol)

93. GDP diphosphokinase, EC 2.7.6.5
   ATP + GDP => AMP + H+ + Guanosine 3',5'-bis(diphosphate)  (cytosol)
   Genes: WP_091193950.1 or WP_091196163.1 or WP_091198001.1

94. Guanosine-3',5'-bis(diphosphate) 3'-diphosphatase, EC 3.1.7.2
   H2O + Guanosine 3',5'-bis(diphosphate) => GDP + Diphosphate  (cytosol)
   Genes: WP_091198001.1

95. GTP cyclohydrolase I, EC 3.5.4.16
   GTP + H2O => 2-Amino-4-hydroxy-6-(erythro-1,2,3-trihydroxypropyl)dihydropteridine triphosphate + Formate + H+  (cytosol)
   Genes: WP_091195417.1

96. Dihydroneopterin triphosphate pyrophosphatase, EC 3.6.1.67
   2-Amino-4-hydroxy-6-(erythro-1,2,3-trihydroxypropyl)dihydropteridine triphosphate + H2O => Dihydroneopterin monophosphate + H+ + Diphosphate  (cytosol)
   Genes: WP_091191214.1 or WP_091192102.1 or WP_091193361.1 or WP_091196318.1 or WP_091197784.1

97. Dihydroneopterin monophosphate dephosphorylase, EC 3.6.1.-
   Dihydroneopterin monophosphate + H2O => Dihydroneopterin + Phosphate  (cytosol)
   Genes: WP_091193361.1 or WP_091196318.1 or WP_091197784.1

98. Dihydroneopterin aldolase reversible, EC 4.1.2.25
   Dihydroneopterin <=> 6-hydroxymethyl dihydropterin + Glycolaldehyde  (cytosol)
   Genes: WP_091196081.1

99. 6-hydroxymethyl-dihydropterin pyrophosphokinase, EC 2.7.6.3
   6-hydroxymethyl dihydropterin + ATP => 6-hydroxymethyl-dihydropterin pyrophosphate + AMP + H+  (cytosol)
   Genes: WP_091194981.1

100. GTP cyclohydrolase II (25drapp), EC 3.5.4.25
   GTP + 3 H2O => 2,5-Diamino-6-(ribosylamino)-4-(3H)-pyrimidinone 5'-phosphate + Formate + 2 H+ + Diphosphate  (cytosol)
   Genes: WP_091191377.1

101. Diaminohydroxyphosphoribosylaminopryrimidine deaminase (25drapp), EC 3.5.4.26
   2,5-Diamino-6-(ribosylamino)-4-(3H)-pyrimidinone 5'-phosphate + H+ + H2O => 5-Amino-6-(5'-phosphoribosylamino)uracil + Ammonium  (cytosol)
   Genes: WP_091191088.1

102. 5-amino-6-(5-phosphoribosylamino)uracil reductase, EC 1.1.1.193
   5-Amino-6-(5'-phosphoribosylamino)uracil + H+ + NADPH => 5-Amino-6-(5'-phosphoribitylamino)uracil + NADP+  (cytosol)
   Genes: WP_091191088.1

103. Pyrimidine phosphatase, EC 3.1.3.-
   5-Amino-6-(5'-phosphoribitylamino)uracil + H2O => 4-(1-D-Ribitylamino)-5-aminouracil + Phosphate  (cytosol)

104. GTP diphosphokinase, EC 2.7.6.5
   ATP + GTP => AMP + Guanosine 3'-diphosphate 5'-triphosphate + H+  (cytosol)
   Genes: WP_091193950.1 or WP_091196163.1

105. Guanosine 3'-diphosphate 5'-triphosphate 3'-diphosphatase, EC 3.1.7.2
   Guanosine 3'-diphosphate 5'-triphosphate + H2O => GTP + Diphosphate  (cytosol)
   Genes: WP_091198001.1

106. Guanosine-5'-triphosphate,3'-diphosphate diphosphatase, EC 3.6.1.40
   Guanosine 3'-diphosphate 5'-triphosphate + H2O => H+ + Phosphate + Guanosine 3',5'-bis(diphosphate)  (cytosol)
   Genes: WP_091193405.1

107. Hydroxymethylpyrimidine kinase (ATP), EC 2.7.1.49
   4-Amino-5-hydroxymethyl-2-methylpyrimidine + ATP => 4-Amino-2-methyl-5-phosphomethylpyrimidine + ADP + H+  (cytosol)
   Genes: WP_091194198.1 or WP_091194370.1

108. Lipoyl(octanoyl) transferase
   H+ + Octanoyl-ACP (n-C8:0ACP) => Acyl carrier protein + Octanoate (protein bound)  (cytosol)
   Genes: WP_091194969.1

109. 3-methyl-2-oxobutanoate hydroxymethyltransferase, EC 2.1.2.11
   3-Methyl-2-oxobutanoate + H2O + 5,10-Methylenetetrahydrofolate => 2-Dehydropantoate + 5,6,7,8-Tetrahydrofolate  (cytosol)
   Genes: WP_091194983.1

110. 2-dehydropantoate 2-reductase, EC 1.1.1.169
   2-Dehydropantoate + H+ + NADPH => NADP+ + (R)-Pantoate  (cytosol)

111. NAD diphosphatase, EC 3.6.1.9
   H2O + NAD+ => AMP + 2 H+ + NMN  (cytosol)
   Genes: WP_091192764.1 or WP_091196768.1

112. Nicotinamide-nucleotide adenylyltransferase, EC 2.7.7.18
   ATP + H+ + NMN => NAD+ + Diphosphate  (cytosol)
   Genes: WP_091191821.1 or WP_091194522.1

113. NAD kinase, EC 2.7.1.23
   ATP + NAD+ => ADP + H+ + NADP+  (cytosol)
   Genes: WP_091190988.1

114. NAD nucleosidase, EC 3.5.1.-
   H2O + NAD+ => ADPribose + H+ + Nicotinamide  (cytosol)

115. Nicotinamidase, EC 3.5.1.19
   H2O + Nicotinamide => Nicotinate + Ammonium  (cytosol)
   Genes: WP_091190645.1

116. Nicotinic acid mononucleotide pyrophosphorylase, EC 6.3.4.21
   ATP + H2O + Nicotinate + 5-Phospho-alpha-D-ribose 1-diphosphate => ADP + Nicotinate D-ribonucleotide + Phosphate + Diphosphate  (cytosol)
   Genes: WP_091197491.1

117. NAD synthase (nh3), EC 6.3.1.5
   ATP + Deamino-NAD+ + Ammonium => AMP + H+ + NAD+ + Diphosphate  (cytosol)
   Genes: WP_091194485.1

118. Ribosylnicotinamide kinase, EC 2.7.1.22
   ATP + N Ribosylnicotinamide C11H15N2O5 => ADP + H+ + NMN  (cytosol)
   Genes: WP_091194957.1

119. Tyrosine lyase, EC 4.1.99.19
   S-Adenosyl-L-methionine + NADPH + L-Tyrosine => P-Cresol + 5'-Deoxyadenosine + Dehydroglycine + H+ + L-Methionine + NADP+  (cytosol)
   Genes: WP_091198009.1

Subsystem: Cofactor and Prosthetic Group Biosynthesis